Sulfur relay system - Amycolatopsis roodepoortensis
KEGG pathway aroo04122
Organism: Amycolatopsis roodepoortensis (Prokaryotes > Bacteria > Actinomycetota > Amycolatopsis)
Genes are placed on KEGG's reference pathway by orthology. The organism may not use every step.
Class: Genetic Information Processing > Folding, sorting and degradation

Interactions and regulation (reference wiring, genes placed by orthology)
* NQK81_28295 [iscS]/NQK81_34485 [iscS] activates NQK81_10425 [TST]/NQK81_23820 [TST].
* NQK81_22325 [moaD]/NQK81_29090 [moaD]/NQK81_33350 [moaD] binds moeZ.
* NQK81_28295 [iscS]/NQK81_34485 [iscS] activates moeZ.

Genes
* NQK81_28295: cysteine desulfurase [K04487; EC 2.8.1.7]
* NQK81_34485: cysteine desulfurase [K04487; EC 2.8.1.7]
* NQK81_10425: sulfurtransferase [K01011; EC 2.8.1.1, 2.8.1.2]
* NQK81_23820: sulfurtransferase [K01011; EC 2.8.1.1, 2.8.1.2]
* mnmA (NQK81_34490): tRNA 2-thiouridine(34) synthase MnmA [K00566; EC 2.8.1.13]
* moaA (NQK81_29095): GTP 3',8-cyclase MoaA [K03639; EC 4.1.99.22]
* NQK81_22325: MoaD/ThiS family protein [K03636]
* NQK81_29090: MoaD/ThiS family protein [K03636]
* NQK81_33350: MoaD/ThiS family protein [K03636]
* moeZ (NQK81_17365): adenylyltransferase/sulfurtransferase MoeZ [K21147; EC 2.7.7.80, 2.7.7.-, 2.8.1.11, 2.8.1.-]
* moaC (NQK81_29065): cyclic pyranopterin monophosphate synthase MoaC [K03637; EC 4.6.1.17]
* thiS (NQK81_28775): sulfur carrier protein ThiS [K03154]
* NQK81_33355: cysteine synthase [K21148; EC 2.5.1.113]
* NQK81_33345: M67 family metallopeptidase [K21140; EC 3.13.1.6]
